ATP2B4: predicted functional interactions
Reactome functional interaction network. Organism: Homo sapiens.

ATP2B4 has a predicted functional interaction (classifier score) with ATP2B1 (0.96), ATP2B2 (0.93), DLG1 (0.93), SNTA1 (0.91), STIM1 (0.91), YWHAE (0.94).